Pathway: Carotenoid biosynthesis - Flavobacterium litorale
KEGG pathway flo00906
Organism: Flavobacterium litorale (Prokaryotes > Bacteria > Bacteroidota > Flavobacterium)
Derived from the reference map by orthology, which does not show that the pathway is active here.
Class: Metabolism > Metabolism of terpenoids and polyketides

## Lycopene biosynthesis, geranylgeranyl-PP => lycopene (module M00097, complete in this genome)
1. Geranylgeranyl diphosphate => Prephytoene diphosphate. 2 Geranylgeranyl diphosphate <=> Diphosphate + Prephytoene diphosphate (R02065, EC 2.5.1.32). Catalysed by 15-cis-phytoene synthase: K1I41_11705.
2. Prephytoene diphosphate => 15-cis-Phytoene. Prephytoene diphosphate <=> Diphosphate + 15-cis-Phytoene (R04218, EC 2.5.1.32). Catalysed by 15-cis-phytoene synthase: K1I41_11705.
3. 15-cis-Phytoene => 15,9'-dicis-Phytofluene. Reaction R09653. No gene is listed for this step.
4. 15,9'-dicis-Phytofluene => 9,15,9'-tricis-zeta-Carotene. Reaction R09654. No gene is listed for this step.
5. 9,15,9'-tricis-zeta-Carotene => 9,9'-dicis-zeta-Carotene. Reaction R09655. No gene is listed for this step.
6. 9,9'-dicis-zeta-Carotene => 7,9,9'-tricis-Neurosporene. Reaction R09656. No gene is listed for this step.
7. 7,9,9'-tricis-Neurosporene => 7,9,7',9'-tetracis-Lycopene. Reaction R09658. No gene is listed for this step.
8. 7,9,7',9'-tetracis-Lycopene => Lycopene. Reaction R07512. No gene is listed for this step.
9. From the product of step 2: 15-cis-Phytoene => all-trans-Phytofluene. 15-cis-Phytoene + Acceptor <=> all-trans-Phytofluene + Reduced acceptor (R09692, EC 1.3.99.28, 1.3.99.29, 1.3.99.31). Catalysed by phytoene desaturase: K1I41_11700.
10. all-trans-Phytofluene => all-trans-zeta-Carotene. all-trans-Phytofluene + Acceptor <=> all-trans-zeta-Carotene + Reduced acceptor (R04787, EC 1.3.99.28, 1.3.99.29, 1.3.99.31). Catalysed by phytoene desaturase: K1I41_11700.
11. all-trans-zeta-Carotene => all-trans-Neurosporene. all-trans-zeta-Carotene + Reduced acceptor + Oxygen <=> all-trans-Neurosporene + 2 H2O + Acceptor (R04798, EC 1.3.99.26, 1.3.99.28, 1.3.99.31). Catalysed by phytoene desaturase: K1I41_11700.
12. all-trans-Neurosporene => Lycopene. all-trans-Neurosporene + Reduced acceptor + Oxygen <=> Lycopene + Acceptor + 2 H2O (R04800, EC 1.3.99.26, 1.3.99.31). Catalysed by phytoene desaturase: K1I41_11700.

## Zeaxanthin biosynthesis, lycopene => beta-carotene => zeaxanthin (module M01045, complete in this genome)
1. Lycopene <=> gamma-Carotene (R05341, EC 5.5.1.19). Catalysed by lycopene beta-cyclase: K1I41_04460.
2. gamma-Carotene <=> beta-Carotene (R03824, EC 5.5.1.19). Catalysed by lycopene beta-cyclase: K1I41_04460.
3. beta-Carotene => beta-Cryptoxanthin. beta-Carotene + 2 Reduced ferredoxin + H+ + Oxygen <=> beta-Cryptoxanthin + 2 Oxidized ferredoxin + H2O (R07558, EC 1.14.15.24). Catalysed by beta-carotene 3-hydroxylase: K1I41_11710.
4. beta-Cryptoxanthin => Zeaxanthin. beta-Cryptoxanthin + 2 Reduced ferredoxin + H+ + Oxygen <=> Zeaxanthin + 2 Oxidized ferredoxin + H2O (R07559, EC 1.14.15.24). Catalysed by beta-carotene 3-hydroxylase: K1I41_11710.

## Lutein biosynthesis, plants, lycopene => lutein (module M01040, partly present)
1. Lycopene => delta-Carotene. Reaction R06963. No gene is listed for this step.
2. delta-Carotene <=> alpha-Carotene (R06962, EC 5.5.1.19). Catalysed by lycopene beta-cyclase: K1I41_04460.
3. alpha-Carotene => Zeinoxanthin. alpha-Carotene + 2 Reduced ferredoxin + H+ + Oxygen <=> Zeinoxanthin + 2 Oxidized ferredoxin + H2O (R07530, EC 1.14.15.24). Catalysed by beta-carotene 3-hydroxylase: K1I41_11710.
4. Zeinoxanthin => Lutein. Reaction R07531. No gene is listed for this step.

## Further reactions
- Canthaxanthin => Phoenicoxanthin. Canthaxanthin + 2 Reduced ferredoxin + H+ + Oxygen <=> Phoenicoxanthin + 2 Oxidized ferredoxin + H2O (R07568, EC 1.14.15.24). Catalysed by beta-carotene 3-hydroxylase: K1I41_11710.
- Phoenicoxanthin => Astaxanthin. Phoenicoxanthin + 2 Reduced ferredoxin + H+ + Oxygen <=> Astaxanthin + 2 Oxidized ferredoxin + H2O (R07572, EC 1.14.15.24). Catalysed by beta-carotene 3-hydroxylase: K1I41_11710.
- Prephytoene diphosphate => 15-cis-Phytoene. Prephytoene diphosphate <=> all-trans-Phytoene + Diphosphate (R07270, EC 2.5.1.32). Catalysed by 15-cis-phytoene synthase: K1I41_11705.
- all-trans-Neurosporene <=> beta-Zeacarotene (R04801, EC 5.5.1.19). Catalysed by lycopene beta-cyclase: K1I41_04460.
- beta-Zeacarotene <=> 7,8-Dihydro-beta-carotene (R07856, EC 5.5.1.19). Catalysed by lycopene beta-cyclase: K1I41_04460.
- alpha-Cryptoxanthin => Lutein. alpha-Cryptoxanthin + 2 Reduced ferredoxin + H+ + Oxygen <=> Lutein + 2 Oxidized ferredoxin + H2O (R07851, EC 1.14.15.24). Catalysed by beta-carotene 3-hydroxylase: K1I41_11710.
- Echinenone => 3'-Hydroxyechinenone. Echinenone + 2 Reduced ferredoxin + H+ + Oxygen <=> 3'-Hydroxyechinenone + 2 Oxidized ferredoxin + H2O (R07561, EC 1.14.15.24). Catalysed by beta-carotene 3-hydroxylase: K1I41_11710.
- 3'-Hydroxyechinenone => Adonixanthin. 3'-Hydroxyechinenone + 2 Reduced ferredoxin + H+ + Oxygen <=> Adonixanthin + 2 Oxidized ferredoxin + H2O (R07569, EC 1.14.15.24). Catalysed by beta-carotene 3-hydroxylase: K1I41_11710.
- Echinenone => 3-Hydroxyechinenone. Echinenone + 2 Reduced ferredoxin + H+ + Oxygen <=> 3-Hydroxyechinenone + 2 Oxidized ferredoxin + H2O (R07562, EC 1.14.15.24). Catalysed by beta-carotene 3-hydroxylase: K1I41_11710.
- 3-Hydroxyechinenone => Adonixanthin. 3-Hydroxyechinenone + 2 Reduced ferredoxin + H+ + Oxygen <=> Adonixanthin + 2 Oxidized ferredoxin + H2O (R07570, EC 1.14.15.24). Catalysed by beta-carotene 3-hydroxylase: K1I41_11710.

## Modules complete in this genome
- Lycopene biosynthesis, geranylgeranyl-PP => lycopene (M00097)
- Zeaxanthin biosynthesis, lycopene => beta-carotene => zeaxanthin (M01045)
